One subsystem of 1945581.3 (emmamglass/ProbioticsAndWomensHealth), a genome-scale metabolic model of Chryseobacterium mucoviscidosis: 3 reactions and 1 gene.
The model file names no subsystems; reactions are grouped by the subsystem or pathway that their identifiers have in BiGG, VMH, KEGG or MetaCyc, so a group may be only a fragment of its pathway.
Gene identifiers with a prefix, such as ncl:C5F47_06625, appear to be sequence matches in KEGG and can belong to other species.

1. 2-phenyl-1,3-propanediol monocarbamate:NAD+ oxidoreductase, EC 1.1.1.1
   2-Phenyl-1,3-propanediol monocarbamate + NAD ⇌ 3-Carbamoyl-2-phenylpropionaldehyde + NADH + H+  (cytosol)
   Genes: ncl:C5F47_06625

2. 4-hydroxy-5-phenyltetrahydro-1,3-oxazin-2-one:NAD+ oxidoreductase, EC 1.1.1.1
   4-Hydroxy-5-phenyltetrahydro-1,3-oxazin-2-one + NAD → 5-Phenyl-1,3-oxazinane-2,4-dione + NADH + H+  (cytosol)
   Genes: ncl:C5F47_06625

3. alcophosphamide:NAD+ oxidoreductase, EC 1.1.1.1
   Aldophosphamide + NADH + H+ ⇌ Alcophosphamide + NAD  (cytosol)
   Genes: ncl:C5F47_06625

Subsystem: Drug metabolism - cytochrome P450